Organism: Quercus lobata
Source: MapMan bin assignment (PLAZA 5.0)

Genes assigned to this bin (3):
- QL05p059782
- LOC115954783 (UDP-N-acetylglucosamine transferase subunit ALG14-like)
- LOC115970508 (UDP-N-acetylglucosamine transferase subunit ALG14-like)

MapMan bin: Protein modification > glycosylation > N-linked glycosylation > dolichol-phosphate-linked oligosaccharide precursor assembly > ALG13-ALG14 UDP-N-acetylglucosamine transferase heterodimer > membrane-anchor component ALG14
Identifier: 18.1.1.4.2.2
Parent bin: Protein modification > glycosylation > N-linked glycosylation > dolichol-phosphate-linked oligosaccharide precursor assembly > ALG13-ALG14 UDP-N-acetylglucosamine transferase heterodimer
